(S)-3-hydroxy-3-methylglutaryl-CoA degradation in Vibrio vulnificus CMCP6

Class: Metabolic intermediate metabolism. Proteins placed by automatic annotation (unreviewed entries).

Sub-pathway: acetoacetate from (S)-3-hydroxy-3-methylglutaryl-CoA
Step 1 of 1: hydroxymethylglutaryl-CoA lyase (EC 4.1.3.4). Genes: VV2_0499 (A0A3Q0KY97)
  (3S)-3-hydroxy-3-methylglutaryl-CoA = acetoacetate + acetyl-CoA [RHEA:24404]
